Dimethylallyl diphosphate biosynthesis in Gossypium davidsonii

Class: Isoprenoid biosynthesis. Proteins placed by automatic annotation (unreviewed entries).

Sub-pathway: dimethylallyl diphosphate from isopentenyl diphosphate
Step 1 of 1: isopentenyl-diphosphate Delta-isomerase (EC 5.3.3.2). Genes: Godav_012608 (A0A7J8RDR7)
  isopentenyl diphosphate = dimethylallyl diphosphate [RHEA:23284]
